Phospholipid metabolism in Photobacterium malacitanum

Class: Lipid metabolism. Proteins placed by automatic annotation (unreviewed entries).

Member: acyl phosphate:glycerol-3-phosphate acyltransferase (EC 2.3.1.275). Genes: plsY (PMAL9190_03099, A0A1Y6MQX3)
  an acyl phosphate + sn-glycerol 3-phosphate = a 1-acyl-sn-glycero-3-phosphate + phosphate [RHEA:34075]
Member: phosphate acyltransferase (EC 2.3.1.274). Genes: plsX (PMAL9190_02180, A0A1Y6MJ61)
  a fatty acyl-[ACP] + phosphate = an acyl phosphate + holo-[ACP] [RHEA:42292]
